Organism: Pukyongiella litopenaei. Proteins placed by automatic annotation (unreviewed entries).

Sub-pathway: AMP from IMP
Step 1 of 2: adenylosuccinate synthase (EC 6.3.4.4). Genes: purA (C6Y53_04135, A0A2S0MM69)
  IMP + L-aspartate + GTP = N(6)-(1,2-dicarboxyethyl)-AMP + GDP + phosphate + 2 H(+) [RHEA:15753]
Step 2 of 2: adenylosuccinate lyase (EC 4.3.2.2). Genes: C6Y53_17020 (A0A2S0MU70)
  N(6)-(1,2-dicarboxyethyl)-AMP = fumarate + AMP [RHEA:16853]
  (2S)-2-[5-amino-1-(5-phospho-beta-D-ribosyl)imidazole-4-carboxamido]succinate = 5-amino-1-(5-phospho-beta-D-ribosyl)imidazole-4-carboxamide + fumarate [RHEA:23920]

Pathway: AMP biosynthesis via de novo pathway (purine metabolism) in Pukyongiella litopenaei.
